(R)-pantothenate biosynthesis in Piscinibacter aquaticus

Class: Cofactor biosynthesis. Proteins placed by automatic annotation (unreviewed entries).

Sub-pathway: (R)-pantoate from 3-methyl-2-oxobutanoate
Step 2 of 2: 2-dehydropantoate 2-reductase (EC 1.1.1.169). Genes: FSC37_15640 (A0A5C6U2B2)
  (R)-pantoate + NADP(+) = 2-dehydropantoate + NADPH + H(+) [RHEA:16233]

Sub-pathway: (R)-pantothenate from (R)-pantoate and beta-alanine
Step 1 of 1: pantoate--beta-alanine ligase (AMP-forming) (EC 6.3.2.1). Genes: panC (FSC37_08190, A0A5C6U079)
  (R)-pantoate + beta-alanine + ATP = (R)-pantothenate + AMP + diphosphate + H(+) [RHEA:10912]
